Organism: Durio zibethinus
Source: MapMan bin assignment (PLAZA 5.0)

Genes assigned to this bin (3):
- Duzib251G0730
- Duzib251G0249
- Duzib248G0204

MapMan bin: Chromatin organisation > post-translational histone modification > histone acetylation > NuA4 histone acetyltransferase complex > TINTIN module > component EAF7
Identifier: 12.3.1.1.3.1
Parent bin: Chromatin organisation > post-translational histone modification > histone acetylation > NuA4 histone acetyltransferase complex > TINTIN module
